AMP biosynthesis via salvage pathway in Eubacterium pyruvativorans

Class: Purine metabolism. Proteins placed by automatic annotation (unreviewed entries).

Sub-pathway: AMP from ADP
Step 1 of 1: adenylate kinase (EC 2.7.4.3). Genes: adk (SAMN05216508_10914, A0A1I7GST7)
  AMP + ATP = 2 ADP [RHEA:12973]
